Vesicle trafficking > Golgi-ER retrograde trafficking > Coat protein I (COPI) coatomer machinery > coat protein complex
Miscanthus sinensis, MapMan bin assignment (PLAZA 5.0)

Identifier: 22.2.1.1
Parent bin: Vesicle trafficking > Golgi-ER retrograde trafficking > Coat protein I (COPI) coatomer machinery
Child terms with annotated genes: Vesicle trafficking > Golgi-ER retrograde trafficking > Coat protein I (COPI) coatomer machinery > coat protein complex > subunit alpha (2); Vesicle trafficking > Golgi-ER retrograde trafficking > Coat protein I (COPI) coatomer machinery > coat protein complex > subunit beta2 (6); Vesicle trafficking > Golgi-ER retrograde trafficking > Coat protein I (COPI) coatomer machinery > coat protein complex > subunit epsilon (3); Vesicle trafficking > Golgi-ER retrograde trafficking > Coat protein I (COPI) coatomer machinery > coat protein complex > cargo adaptor F-subcomplex (16)

Vesicle trafficking > Golgi-ER retrograde trafficking > Coat protein I (COPI) coatomer machinery > coat protein complex > subunit alpha (2):
- Misin02G095400
- Misin01G107700

Vesicle trafficking > Golgi-ER retrograde trafficking > Coat protein I (COPI) coatomer machinery > coat protein complex > subunit beta2 (6):
- Misin07G090600
- Misin08G086700
- Misin18G034900
- Misin18G173800
- Misin19G031600
- Misin19G171800

Vesicle trafficking > Golgi-ER retrograde trafficking > Coat protein I (COPI) coatomer machinery > coat protein complex > subunit epsilon (3):
Misin11G208000, Misin11G234300, Misin12G209000

Vesicle trafficking > Golgi-ER retrograde trafficking > Coat protein I (COPI) coatomer machinery > coat protein complex > cargo adaptor F-subcomplex (16):
Misin08G253300, Misin06G114700, Misin05G131600, Misin03G058300, Misin07G457300, Misin07G457400, Misin09G057300, Misin03G196900, Misin14G077100, Misin04G074800, Misin16G165300, Misin10G042300, Misin04G214000, Misin17G162000, Misin02G405000, Misin15G094100
